A KEGG organism pathway
Organism: Arcanobacterium pinnipediorum (Prokaryotes > Bacteria > Actinomycetota > Arcanobacterium)
Genes are placed on KEGG's reference pathway by orthology. The organism may not use every step.

Reactions:
- L-Tyrosine => L-Tyrosyl-tRNA(Tyr). ATP + L-Tyrosine + tRNA(Tyr) <=> AMP + Diphosphate + L-Tyrosyl-tRNA(Tyr) (R02918, EC 6.1.1.1). Catalysed by tyrosyl-tRNA synthetase: tyrS (NG665_04810).
- L-Alanine => L-Alanyl-tRNA. ATP + L-Alanine + tRNA(Ala) <=> AMP + Diphosphate + L-Alanyl-tRNA (R03038, EC 6.1.1.7). Catalysed by alanyl-tRNA synthetase: alaS (NG665_04215).
- L-Arginine => L-Arginyl-tRNA(Arg). ATP + L-Arginine + tRNA(Arg) <=> AMP + Diphosphate + L-Arginyl-tRNA(Arg) (R03646, EC 6.1.1.19). Catalysed by arginyl-tRNA synthetase: argS (NG665_01575).
- L-Asparaginyl-tRNA(Asn) => L-Aspartyl-tRNA(Asn). L-Asparaginyl-tRNA(Asn) + L-Glutamate + Orthophosphate + ADP <=> L-Aspartyl-tRNA(Asn) + L-Glutamine + ATP + H2O (R04212, EC 6.3.5.6). Catalysed by aspartyl-tRNA(Asn)/glutamyl-tRNA(Gln) amidotransferase subunit A: gatA (NG665_01990); aspartyl-tRNA(Asn)/glutamyl-tRNA(Gln) amidotransferase subunit B: gatB (NG665_01995); aspartyl-tRNA(Asn)/glutamyl-tRNA(Gln) amidotransferase subunit C: gatC (NG665_01985).
- L-Cysteine => L-Cysteinyl-tRNA(Cys). ATP + L-Cysteine + tRNA(Cys) <=> AMP + Diphosphate + L-Cysteinyl-tRNA(Cys) (R03650, EC 6.1.1.16). Catalysed by cysteinyl-tRNA synthetase: cysS (NG665_07880).
- Glutaminyl-tRNA => L-Glutamyl-tRNA(Gln). Glutaminyl-tRNA + L-Glutamate + Orthophosphate + ADP <=> L-Glutamyl-tRNA(Gln) + L-Glutamine + ATP + H2O (R03905, EC 6.3.5.7). Catalysed by aspartyl-tRNA(Asn)/glutamyl-tRNA(Gln) amidotransferase subunit A: gatA; aspartyl-tRNA(Asn)/glutamyl-tRNA(Gln) amidotransferase subunit B: gatB; aspartyl-tRNA(Asn)/glutamyl-tRNA(Gln) amidotransferase subunit C: gatC.
- Glycine => Glycyl-tRNA(Gly). ATP + Glycine + tRNA(Gly) <=> AMP + Diphosphate + Glycyl-tRNA(Gly) (R03654, EC 6.1.1.14). Catalysed by glycyl-tRNA synthetase: NG665_03475.
- L-Histidine => L-Histidyl-tRNA(His). ATP + L-Histidine + tRNA(His) <=> AMP + Diphosphate + L-Histidyl-tRNA(His) (R03655, EC 6.1.1.21). Catalysed by histidyl-tRNA synthetase: hisS (NG665_04160).
- L-Isoleucine => L-Isoleucyl-tRNA(Ile). ATP + L-Isoleucine + tRNA(Ile) <=> AMP + Diphosphate + L-Isoleucyl-tRNA(Ile) (R03656, EC 6.1.1.5). Catalysed by isoleucyl-tRNA synthetase: ileS (NG665_02755).
- L-Leucine => L-Leucyl-tRNA. ATP + L-Leucine + tRNA(Leu) <=> AMP + Diphosphate + L-Leucyl-tRNA (R03657, EC 6.1.1.4). Catalysed by leucyl-tRNA synthetase: leuS (NG665_05035).
- L-Lysine => L-Lysyl-tRNA. ATP + L-Lysine + tRNA(Lys) <=> AMP + Diphosphate + L-Lysyl-tRNA (R03658, EC 6.1.1.6). Catalysed by lysyl-tRNA synthetase, class II: lysS (NG665_01105), lysX (NG665_05110).
- L-Methionine => L-Methionyl-tRNA. ATP + L-Methionine + tRNA(Met) <=> AMP + Diphosphate + L-Methionyl-tRNA (R03659, EC 6.1.1.10). Catalysed by methionyl-tRNA synthetase: metG (NG665_07550).
- L-Methionyl-tRNA + 10-Formyltetrahydrofolate <=> Tetrahydrofolate + N-Formylmethionyl-tRNA (R03940, EC 2.1.2.9). Catalysed by methionyl-tRNA formyltransferase: fmt (NG665_04290).
- L-Phenylalanine => L-Phenylalanyl-tRNA(Phe). ATP + L-Phenylalanine + tRNA(Phe) <=> AMP + Diphosphate + L-Phenylalanyl-tRNA(Phe) (R03660, EC 6.1.1.20). Catalysed by phenylalanyl-tRNA synthetase alpha chain: pheS (NG665_04845); phenylalanyl-tRNA synthetase beta chain: pheT (NG665_04840).
- L-Proline => L-Prolyl-tRNA(Pro). ATP + L-Proline + tRNA(Pro) <=> AMP + Diphosphate + L-Prolyl-tRNA(Pro) (R03661, EC 6.1.1.15). Catalysed by prolyl-tRNA synthetase: NG665_03030.
- L-Serine => L-Seryl-tRNA(Ser). ATP + L-Serine + tRNA(Ser) <=> AMP + Diphosphate + L-Seryl-tRNA(Ser) (R03662, EC 6.1.1.11). Catalysed by seryl-tRNA synthetase: serS (NG665_08220).
- L-Threonine => L-Threonyl-tRNA(Thr). ATP + L-Threonine + tRNA(Thr) <=> AMP + Diphosphate + L-Threonyl-tRNA(Thr) (R03663, EC 6.1.1.3). Catalysed by threonyl-tRNA synthetase: thrS (NG665_04065).
- L-Tryptophan => L-Tryptophanyl-tRNA(Trp). ATP + L-Tryptophan + tRNA(Trp) <=> AMP + Diphosphate + L-Tryptophanyl-tRNA(Trp) (R03664, EC 6.1.1.2). Catalysed by tryptophanyl-tRNA synthetase: trpS (NG665_01750).
- L-Valine => L-Valyl-tRNA(Val). ATP + L-Valine + tRNA(Val) <=> AMP + Diphosphate + L-Valyl-tRNA(Val) (R03665, EC 6.1.1.9). Catalysed by valyl-tRNA synthetase: valS (NG665_02725).
- L-Aspartate => L-Aspartyl-tRNA(Asp). tRNA(Asp) + L-Aspartate + ATP <=> L-Aspartyl-tRNA(Asp) + Diphosphate + AMP (R05577, EC 6.1.1.12). Catalysed by aspartyl-tRNA synthetase: aspS (NG665_04185).
- L-Glutamate => L-Glutamyl-tRNA(Glu). tRNA(Glu) + L-Glutamate + ATP <=> L-Glutamyl-tRNA(Glu) + Diphosphate + AMP (R05578, EC 6.1.1.17). Catalysed by glutamyl-tRNA synthetase: gluQRS (NG665_00740), gltX (NG665_05530).
- L-Serine => L-Seryl-tRNA(Sec). ATP + L-Serine + tRNA(Sec) <=> AMP + Diphosphate + L-Seryl-tRNA(Sec) (R08218, EC 6.1.1.11). Catalysed by seryl-tRNA synthetase: serS.

Other genes on the map:
- NG665_00050: tRNA-Ala [K14218]
- NG665_05335: tRNA-Ala [K14218]
- NG665_05360: tRNA-Ala [K14218]
- NG665_01570: tRNA-Arg [K14219]
- NG665_02130: tRNA-Arg [K14219]
- NG665_07650: tRNA-Arg [K14219]
- NG665_08360: tRNA-Arg [K14219]
- NG665_03560: tRNA-Asn [K14220]
- NG665_00900: tRNA-Asp [K14221]
- NG665_00920: tRNA-Asp [K14221]
- NG665_04035: tRNA-Cys [K14222]
- NG665_05525: tRNA-Gln [K14223]
- NG665_07480: tRNA-Gln [K14223]
- NG665_00925: tRNA-Glu [K14224]
- NG665_05515: tRNA-Glu [K14224]
- NG665_05520: tRNA-Glu [K14224]
- NG665_02620: tRNA-Gly [K14225]
- NG665_02685: tRNA-Gly [K14225]
- NG665_04030: tRNA-Gly [K14225]
- NG665_04045: tRNA-Gly [K14225]
- NG665_02105: tRNA-His [K14226]
- NG665_00040: tRNA-Ile [K14227]
- NG665_00360: tRNA-Leu [K14228]
- NG665_04520: tRNA-Leu [K14228]
- NG665_04595: tRNA-Leu [K14228]
- NG665_05565: tRNA-Leu [K14228]
- NG665_07425: tRNA-Leu [K14228]
- NG665_00945: tRNA-Lys [K14229]
- NG665_02085: tRNA-Lys [K14229]
- NG665_02090: tRNA-Lys [K14229]
- NG665_01885: tRNA-Met [K14230]
- NG665_03530: tRNA-Ile [K14230]
- NG665_06925: tRNA-Met [K14230]
- NG665_00915: tRNA-Phe [K14231]
- NG665_02690: tRNA-Pro [K14232]
- NG665_04365: tRNA-Pro [K14232]
- NG665_08115: tRNA-Pro [K14232]
- NG665_07835: tRNA-Ser [K14233]
- NG665_08180: tRNA-Ser [K14233]
- NG665_08235: tRNA-Ser [K14233]
- NG665_08240: tRNA-Ser [K14233]
- NG665_06930: tRNA-Thr [K14234]
- NG665_07795: tRNA-Thr [K14234]
- NG665_07990: tRNA-Thr [K14234]
- NG665_06875: tRNA-Trp [K14235]
- NG665_06935: tRNA-Tyr [K14236]
- NG665_03635: tRNA-Val [K14237]
- NG665_04025: tRNA-Val [K14237]
- NG665_04040: tRNA-Val [K14237]
- NG665_04050: tRNA-Val [K14237]

Name of this pathway: Aminoacyl-tRNA biosynthesis - Arcanobacterium pinnipediorum
KEGG pathway apii00970
Class: Genetic Information Processing > Translation
